Selenocompound metabolism - Methanococcoides mangrovi FTZ1
KEGG pathway mmap00450
Organism: Methanococcoides mangrovi FTZ1
Derived from the reference map by orthology, which does not show that the pathway is active here.
Only part of this genome's gene assignments is listed here.
Class: Metabolism > Metabolism of other amino acids

Reactions
- Selenate => Adenylyl selenate. ATP + Selenate <=> Diphosphate + Adenylyl selenate (R04929, EC 2.7.7.4). Catalysed by sulfate adenylyltransferase subunit 2: cysD (ACR3I3_11815).
